# 5-Oxoprolinase Deficiency (SMP0120565, PW121821)

Organism: Mus musculus
Category: Metabolite Pathway / Disease
Propagated by homology from PW000476

## Summary
5-Oxoprolinase deficiency, also called OPLAHD, is a rare inborn error of metabolism (IEM) and autosomal recessive disorder of glutathione metabolism caused by a defective 5-oxoprolinase. 5-Oxoprolinase catalyzes the conversion of 5-oxoproline into glutamate which is an important neurotransmitter. This disorder is characterized by a large accumulation of 5-oxoproline in the urine. Symptoms of the disorder include enterocolitis, mental retardation, kidney stone formation, and hypoglycemia. 5-Oxoprolinase deficiency has been reported in approximately 8 people.

## Reactions
1. Oxidized glutathione + NADPH <=> 2 Glutathione + NADP; catalyst: Glutathione reductase, mitochondrial; EC 1.8.1.7; in Mitochondrion
2. Hydrogen peroxide + 2 Glutathione => 2 Water + Oxidized glutathione; catalyst: Glutathione peroxidase 1 (Gpx1); EC 1.11.1.9; in Cytoplasm
3. Glutathione + Bromomethane => S-(methyl)glutathione + Hydrogen bromide; catalyst: Glutathione S-transferase omega-2 (Gsto2); in Cytosol
4. S-(methyl)glutathione + Water => Methyl-S-Cysteinylglycine + L-Glutamic acid; catalyst: Gamma-glutamyltransferase 6 (Ggt6); in Cytosol
5. Methyl-S-Cysteinylglycine + Water => Methyl-S-cystein + Glycine; catalyst: Caspase-7 (Casp7), Aminopeptidase N (Anpep); EC 3.4.11.2; in Cytosol
6. Glycine + Adenosine triphosphate + γ-Glutamylcysteine => Adenosine diphosphate + Phosphoric acid + Glutathione; catalyst: Glutathione synthetase (Gss); EC 6.3.2.3; in Cytoplasm
7. Glutathione + L-amino acid => Cysteinylglycine + (5-L-Glutamyl)-L-amino acid; catalyst: Gamma-glutamyltransferase 6 (Ggt6); in Cell Membrane
8. Cysteinylglycine + Water => L-Cysteine + Glycine; catalyst: Caspase-7 (Casp7), Aminopeptidase N (Anpep); EC 3.4.11.2; in Cytosol
9. L-Cysteine + Adenosine triphosphate + L-Glutamic acid => Adenosine diphosphate + Phosphoric acid + γ-Glutamylcysteine; catalyst: Glutamate--cysteine ligase (Gclm, Gclc); EC 6.3.2.2; in Cytosol
10. γ-Glutamylcysteine => L-Cysteine + Pyroglutamic acid; catalyst: Gamma-glutamylcyclotransferase (Ggct); EC 2.3.2.4; in Cytosol
11. Adenosine triphosphate + Pyroglutamic acid + 2 Water => Adenosine diphosphate + Phosphoric acid + L-Glutamic acid; catalyst: 5-oxoprolinase (Oplah); EC 3.5.2.9; in Cytosol
12. (5-L-Glutamyl)-L-amino acid => L-amino acid + Pyroglutamic acid; catalyst: Gamma-glutamylcyclotransferase (Ggct); EC 2.3.2.4; in Cytosol

## Linked pathways
Cysteine Metabolism (SMP0000013) via L-Cysteine; Taurine and Hypotaurine Metabolism (SMP0000021) via L-Cysteine; Glutamate Metabolism (SMP0000072) via L-Glutamic acid

## Proteins
Glutamate--cysteine ligase regulatory subunit (Gclm, O09172); Glutamate--cysteine ligase catalytic subunit (Gclc, P97494); Gamma-glutamylcyclotransferase (Ggct, Q9D7X8); Glutathione hydrolase 6 (Ggt6, Q6PDE7); Glutathione peroxidase 1 (Gpx1, P11352); Glutathione S-transferase omega-2 (Gsto2, Q8K2Q2); Glutathione synthetase (Gss, P51855); 5-oxoprolinase (Oplah, Q8K010); Caspase-7 (Casp7, P97864); Aminopeptidase N (Anpep, P97449)

## Metabolites
(5-L-Glutamyl)-L-amino acid; Adenosine diphosphate; Adenosine triphosphate; Bromomethane; Cysteinylglycine; Glutathione; Glycine; Hydrogen bromide; Hydrogen peroxide; L-Cysteine; L-Glutamic acid; L-amino acid; Methyl-S-Cysteinylglycine; Methyl-S-cystein; NADP; NADPH; Oxidized glutathione; Phosphoric acid; Pyroglutamic acid; S-(methyl)glutathione; Water; γ-Glutamylcysteine

## References
PMID 25129617, PMID 4514988, PMID 8660701, PMID 15489334, PMID 21183079, PMID 3015592, PMID 16141072, PMID 9268726, PMID 2185014, PMID 19468303